Reactions with no subsystem in Zygosaccharomyces rouxii (part 15 of 17)
Subsystem of ecModel (Yeast-Species-GEMs, ec_Zygosaccharomyces_rouxii_GEM), a genome-scale metabolic model of Zygosaccharomyces rouxii. It holds 3297 reactions and 568 genes.

reaction | equation | compartment | EC | gene rule | PMID
r_3808_REV: 1-phosphatidyl-1D-myo-inositol (1-18:1, 2-16:1) transport, ER membrane-Golgi membrane (reversible) | 1-phosphatidyl-1D-myo-inositol (1-18:1, 2-16:1) [Golgi membrane] => 1-phosphatidyl-1D-myo-inositol (1-18:1, 2-16:1) [endoplasmic reticulum membrane] | several | - | - | -
r_3840: 1-phosphatidyl-1D-myo-inositol (1-18:1, 2-16:1) transport, ER membrane-vacuolar membrane | 1-phosphatidyl-1D-myo-inositol (1-18:1, 2-16:1) [endoplasmic reticulum membrane] => 1-phosphatidyl-1D-myo-inositol (1-18:1, 2-16:1) [vacuolar membrane] | several | - | - | -
r_3840_REV: 1-phosphatidyl-1D-myo-inositol (1-18:1, 2-16:1) transport, ER membrane-vacuolar membrane (reversible) | 1-phosphatidyl-1D-myo-inositol (1-18:1, 2-16:1) [vacuolar membrane] => 1-phosphatidyl-1D-myo-inositol (1-18:1, 2-16:1) [endoplasmic reticulum membrane] | several | - | - | -
r_3872: 1-phosphatidyl-1D-myo-inositol (1-18:1, 2-16:1) transport, ER membrane-cell envelope | 1-phosphatidyl-1D-myo-inositol (1-18:1, 2-16:1) [endoplasmic reticulum membrane] => 1-phosphatidyl-1D-myo-inositol (1-18:1, 2-16:1) [cell envelope] | several | - | - | -
r_3872_REV: 1-phosphatidyl-1D-myo-inositol (1-18:1, 2-16:1) transport, ER membrane-cell envelope (reversible) | 1-phosphatidyl-1D-myo-inositol (1-18:1, 2-16:1) [cell envelope] => 1-phosphatidyl-1D-myo-inositol (1-18:1, 2-16:1) [endoplasmic reticulum membrane] | several | - | - | -
r_3932: 1-phosphatidyl-1D-myo-inositol (1-18:1, 2-16:1) transport, ER membrane-nucleus | 1-phosphatidyl-1D-myo-inositol (1-18:1, 2-16:1) [endoplasmic reticulum membrane] => 1-phosphatidyl-1D-myo-inositol (1-18:1, 2-16:1) [nucleus] | several | - | - | -
r_3932_REV: 1-phosphatidyl-1D-myo-inositol (1-18:1, 2-16:1) transport, ER membrane-nucleus (reversible) | 1-phosphatidyl-1D-myo-inositol (1-18:1, 2-16:1) [nucleus] => 1-phosphatidyl-1D-myo-inositol (1-18:1, 2-16:1) [endoplasmic reticulum membrane] | several | - | - | -
r_3565_REV: 1-phosphatidyl-1D-myo-inositol (1-18:1, 2-16:1) transport, cytoplasm-ER membrane (reversible) | 1-phosphatidyl-1D-myo-inositol (1-18:1, 2-16:1) [endoplasmic reticulum membrane] => 1-phosphatidyl-1D-myo-inositol (1-18:1, 2-16:1) [cytoplasm] | several | - | - | -
r_3566: 1-phosphatidyl-1D-myo-inositol (1-16:0, 2-18:1) transport, cytoplasm-ER membrane | 1-phosphatidyl-1D-myo-inositol (1-16:0, 2-18:1) [cytoplasm] => 1-phosphatidyl-1D-myo-inositol (1-16:0, 2-18:1) [endoplasmic reticulum membrane] | several | - | - | -
r_3809: 1-phosphatidyl-1D-myo-inositol (1-16:0, 2-18:1) transport, ER membrane-Golgi membrane | 1-phosphatidyl-1D-myo-inositol (1-16:0, 2-18:1) [endoplasmic reticulum membrane] => 1-phosphatidyl-1D-myo-inositol (1-16:0, 2-18:1) [Golgi membrane] | several | - | - | -
r_3809_REV: 1-phosphatidyl-1D-myo-inositol (1-16:0, 2-18:1) transport, ER membrane-Golgi membrane (reversible) | 1-phosphatidyl-1D-myo-inositol (1-16:0, 2-18:1) [Golgi membrane] => 1-phosphatidyl-1D-myo-inositol (1-16:0, 2-18:1) [endoplasmic reticulum membrane] | several | - | - | -
r_3841: 1-phosphatidyl-1D-myo-inositol (1-16:0, 2-18:1) transport, ER membrane-vacuolar membrane | 1-phosphatidyl-1D-myo-inositol (1-16:0, 2-18:1) [endoplasmic reticulum membrane] => 1-phosphatidyl-1D-myo-inositol (1-16:0, 2-18:1) [vacuolar membrane] | several | - | - | -
r_3841_REV: 1-phosphatidyl-1D-myo-inositol (1-16:0, 2-18:1) transport, ER membrane-vacuolar membrane (reversible) | 1-phosphatidyl-1D-myo-inositol (1-16:0, 2-18:1) [vacuolar membrane] => 1-phosphatidyl-1D-myo-inositol (1-16:0, 2-18:1) [endoplasmic reticulum membrane] | several | - | - | -
r_3873: 1-phosphatidyl-1D-myo-inositol (1-16:0, 2-18:1) transport, ER membrane-cell envelope | 1-phosphatidyl-1D-myo-inositol (1-16:0, 2-18:1) [endoplasmic reticulum membrane] => 1-phosphatidyl-1D-myo-inositol (1-16:0, 2-18:1) [cell envelope] | several | - | - | -
r_3873_REV: 1-phosphatidyl-1D-myo-inositol (1-16:0, 2-18:1) transport, ER membrane-cell envelope (reversible) | 1-phosphatidyl-1D-myo-inositol (1-16:0, 2-18:1) [cell envelope] => 1-phosphatidyl-1D-myo-inositol (1-16:0, 2-18:1) [endoplasmic reticulum membrane] | several | - | - | -
r_3933: 1-phosphatidyl-1D-myo-inositol (1-16:0, 2-18:1) transport, ER membrane-nucleus | 1-phosphatidyl-1D-myo-inositol (1-16:0, 2-18:1) [endoplasmic reticulum membrane] => 1-phosphatidyl-1D-myo-inositol (1-16:0, 2-18:1) [nucleus] | several | - | - | -
r_3933_REV: 1-phosphatidyl-1D-myo-inositol (1-16:0, 2-18:1) transport, ER membrane-nucleus (reversible) | 1-phosphatidyl-1D-myo-inositol (1-16:0, 2-18:1) [nucleus] => 1-phosphatidyl-1D-myo-inositol (1-16:0, 2-18:1) [endoplasmic reticulum membrane] | several | - | - | -
r_3566_REV: 1-phosphatidyl-1D-myo-inositol (1-16:0, 2-18:1) transport, cytoplasm-ER membrane (reversible) | 1-phosphatidyl-1D-myo-inositol (1-16:0, 2-18:1) [endoplasmic reticulum membrane] => 1-phosphatidyl-1D-myo-inositol (1-16:0, 2-18:1) [cytoplasm] | several | - | - | -
r_3567: 1-phosphatidyl-1D-myo-inositol (1-16:1, 2-18:1) transport, cytoplasm-ER membrane | 1-phosphatidyl-1D-myo-inositol (1-16:1, 2-18:1) [cytoplasm] => 1-phosphatidyl-1D-myo-inositol (1-16:1, 2-18:1) [endoplasmic reticulum membrane] | several | - | - | -
r_3810: 1-phosphatidyl-1D-myo-inositol (1-16:1, 2-18:1) transport, ER membrane-Golgi membrane | 1-phosphatidyl-1D-myo-inositol (1-16:1, 2-18:1) [endoplasmic reticulum membrane] => 1-phosphatidyl-1D-myo-inositol (1-16:1, 2-18:1) [Golgi membrane] | several | - | - | -
r_3810_REV: 1-phosphatidyl-1D-myo-inositol (1-16:1, 2-18:1) transport, ER membrane-Golgi membrane (reversible) | 1-phosphatidyl-1D-myo-inositol (1-16:1, 2-18:1) [Golgi membrane] => 1-phosphatidyl-1D-myo-inositol (1-16:1, 2-18:1) [endoplasmic reticulum membrane] | several | - | - | -
r_3842: 1-phosphatidyl-1D-myo-inositol (1-16:1, 2-18:1) transport, ER membrane-vacuolar membrane | 1-phosphatidyl-1D-myo-inositol (1-16:1, 2-18:1) [endoplasmic reticulum membrane] => 1-phosphatidyl-1D-myo-inositol (1-16:1, 2-18:1) [vacuolar membrane] | several | - | - | -
r_3842_REV: 1-phosphatidyl-1D-myo-inositol (1-16:1, 2-18:1) transport, ER membrane-vacuolar membrane (reversible) | 1-phosphatidyl-1D-myo-inositol (1-16:1, 2-18:1) [vacuolar membrane] => 1-phosphatidyl-1D-myo-inositol (1-16:1, 2-18:1) [endoplasmic reticulum membrane] | several | - | - | -
r_3874: 1-phosphatidyl-1D-myo-inositol (1-16:1, 2-18:1) transport, ER membrane-cell envelope | 1-phosphatidyl-1D-myo-inositol (1-16:1, 2-18:1) [endoplasmic reticulum membrane] => 1-phosphatidyl-1D-myo-inositol (1-16:1, 2-18:1) [cell envelope] | several | - | - | -
r_3874_REV: 1-phosphatidyl-1D-myo-inositol (1-16:1, 2-18:1) transport, ER membrane-cell envelope (reversible) | 1-phosphatidyl-1D-myo-inositol (1-16:1, 2-18:1) [cell envelope] => 1-phosphatidyl-1D-myo-inositol (1-16:1, 2-18:1) [endoplasmic reticulum membrane] | several | - | - | -
r_3934: 1-phosphatidyl-1D-myo-inositol (1-16:1, 2-18:1) transport, ER membrane-nucleus | 1-phosphatidyl-1D-myo-inositol (1-16:1, 2-18:1) [endoplasmic reticulum membrane] => 1-phosphatidyl-1D-myo-inositol (1-16:1, 2-18:1) [nucleus] | several | - | - | -
r_3934_REV: 1-phosphatidyl-1D-myo-inositol (1-16:1, 2-18:1) transport, ER membrane-nucleus (reversible) | 1-phosphatidyl-1D-myo-inositol (1-16:1, 2-18:1) [nucleus] => 1-phosphatidyl-1D-myo-inositol (1-16:1, 2-18:1) [endoplasmic reticulum membrane] | several | - | - | -
r_3567_REV: 1-phosphatidyl-1D-myo-inositol (1-16:1, 2-18:1) transport, cytoplasm-ER membrane (reversible) | 1-phosphatidyl-1D-myo-inositol (1-16:1, 2-18:1) [endoplasmic reticulum membrane] => 1-phosphatidyl-1D-myo-inositol (1-16:1, 2-18:1) [cytoplasm] | several | - | - | -
r_3569: 1-phosphatidyl-1D-myo-inositol (1-18:1, 2-18:1) transport, cytoplasm-ER membrane | 1-phosphatidyl-1D-myo-inositol (1-18:1, 2-18:1) [cytoplasm] => 1-phosphatidyl-1D-myo-inositol (1-18:1, 2-18:1) [endoplasmic reticulum membrane] | several | - | - | -
r_3812: 1-phosphatidyl-1D-myo-inositol (1-18:1, 2-18:1) transport, ER membrane-Golgi membrane | 1-phosphatidyl-1D-myo-inositol (1-18:1, 2-18:1) [endoplasmic reticulum membrane] => 1-phosphatidyl-1D-myo-inositol (1-18:1, 2-18:1) [Golgi membrane] | several | - | - | -
r_3812_REV: 1-phosphatidyl-1D-myo-inositol (1-18:1, 2-18:1) transport, ER membrane-Golgi membrane (reversible) | 1-phosphatidyl-1D-myo-inositol (1-18:1, 2-18:1) [Golgi membrane] => 1-phosphatidyl-1D-myo-inositol (1-18:1, 2-18:1) [endoplasmic reticulum membrane] | several | - | - | -
r_3844: 1-phosphatidyl-1D-myo-inositol (1-18:1, 2-18:1) transport, ER membrane-vacuolar membrane | 1-phosphatidyl-1D-myo-inositol (1-18:1, 2-18:1) [endoplasmic reticulum membrane] => 1-phosphatidyl-1D-myo-inositol (1-18:1, 2-18:1) [vacuolar membrane] | several | - | - | -
r_3844_REV: 1-phosphatidyl-1D-myo-inositol (1-18:1, 2-18:1) transport, ER membrane-vacuolar membrane (reversible) | 1-phosphatidyl-1D-myo-inositol (1-18:1, 2-18:1) [vacuolar membrane] => 1-phosphatidyl-1D-myo-inositol (1-18:1, 2-18:1) [endoplasmic reticulum membrane] | several | - | - | -
r_3876: 1-phosphatidyl-1D-myo-inositol (1-18:1, 2-18:1) transport, ER membrane-cell envelope | 1-phosphatidyl-1D-myo-inositol (1-18:1, 2-18:1) [endoplasmic reticulum membrane] => 1-phosphatidyl-1D-myo-inositol (1-18:1, 2-18:1) [cell envelope] | several | - | - | -
r_3876_REV: 1-phosphatidyl-1D-myo-inositol (1-18:1, 2-18:1) transport, ER membrane-cell envelope (reversible) | 1-phosphatidyl-1D-myo-inositol (1-18:1, 2-18:1) [cell envelope] => 1-phosphatidyl-1D-myo-inositol (1-18:1, 2-18:1) [endoplasmic reticulum membrane] | several | - | - | -
r_3936: 1-phosphatidyl-1D-myo-inositol (1-18:1, 2-18:1) transport, ER membrane-nucleus | 1-phosphatidyl-1D-myo-inositol (1-18:1, 2-18:1) [endoplasmic reticulum membrane] => 1-phosphatidyl-1D-myo-inositol (1-18:1, 2-18:1) [nucleus] | several | - | - | -
r_3936_REV: 1-phosphatidyl-1D-myo-inositol (1-18:1, 2-18:1) transport, ER membrane-nucleus (reversible) | 1-phosphatidyl-1D-myo-inositol (1-18:1, 2-18:1) [nucleus] => 1-phosphatidyl-1D-myo-inositol (1-18:1, 2-18:1) [endoplasmic reticulum membrane] | several | - | - | -
r_3569_REV: 1-phosphatidyl-1D-myo-inositol (1-18:1, 2-18:1) transport, cytoplasm-ER membrane (reversible) | 1-phosphatidyl-1D-myo-inositol (1-18:1, 2-18:1) [endoplasmic reticulum membrane] => 1-phosphatidyl-1D-myo-inositol (1-18:1, 2-18:1) [cytoplasm] | several | - | - | -
r_3570: sn-glycero-3-phosphocholine transport, ER membrane-cytoplasm | sn-glycero-3-phosphocholine [endoplasmic reticulum membrane] => sn-glycero-3-phosphocholine [cytoplasm] | several | - | - | -
r_3570_REV: sn-glycero-3-phosphocholine transport, ER membrane-cytoplasm (reversible) | sn-glycero-3-phosphocholine [cytoplasm] => sn-glycero-3-phosphocholine [endoplasmic reticulum membrane] | several | - | - | -
r_3616: 1-phosphatidyl-1D-myo-inositol 4,5-bisphosphate (1-16:0, 2-16:1) transport, cell envelope-cytoplasm | 1-phosphatidyl-1D-myo-inositol 4,5-bisphosphate (1-16:0, 2-16:1) [cell envelope] => 1-phosphatidyl-1D-myo-inositol 4,5-bisphosphate (1-16:0, 2-16:1) [cytoplasm] | several | - | - | -
r_3616_REV: 1-phosphatidyl-1D-myo-inositol 4,5-bisphosphate (1-16:0, 2-16:1) transport, cell envelope-cytoplasm (reversible) | 1-phosphatidyl-1D-myo-inositol 4,5-bisphosphate (1-16:0, 2-16:1) [cytoplasm] => 1-phosphatidyl-1D-myo-inositol 4,5-bisphosphate (1-16:0, 2-16:1) [cell envelope] | several | - | - | -
r_3919: 1-phosphatidyl-1D-myo-inositol 4,5-bisphosphate (1-16:0, 2-16:1) transport, cell envelope-ER membrane | 1-phosphatidyl-1D-myo-inositol 4,5-bisphosphate (1-16:0, 2-16:1) [cell envelope] => 1-phosphatidyl-1D-myo-inositol 4,5-bisphosphate (1-16:0, 2-16:1) [endoplasmic reticulum membrane] | several | - | - | -
r_3919_REV: 1-phosphatidyl-1D-myo-inositol 4,5-bisphosphate (1-16:0, 2-16:1) transport, cell envelope-ER membrane (reversible) | 1-phosphatidyl-1D-myo-inositol 4,5-bisphosphate (1-16:0, 2-16:1) [endoplasmic reticulum membrane] => 1-phosphatidyl-1D-myo-inositol 4,5-bisphosphate (1-16:0, 2-16:1) [cell envelope] | several | - | - | -
r_3632_REV: 1-phosphatidyl-1D-myo-inositol 4,5-bisphosphate (1-16:0, 2-16:1) transport, nucleus-cytoplasm (reversible) | 1-phosphatidyl-1D-myo-inositol 4,5-bisphosphate (1-16:0, 2-16:1) [cytoplasm] => 1-phosphatidyl-1D-myo-inositol 4,5-bisphosphate (1-16:0, 2-16:1) [nucleus] | several | - | - | -
r_3632: 1-phosphatidyl-1D-myo-inositol 4,5-bisphosphate (1-16:0, 2-16:1) transport, nucleus-cytoplasm | 1-phosphatidyl-1D-myo-inositol 4,5-bisphosphate (1-16:0, 2-16:1) [nucleus] => 1-phosphatidyl-1D-myo-inositol 4,5-bisphosphate (1-16:0, 2-16:1) [cytoplasm] | several | - | - | -
r_3617: 1-phosphatidyl-1D-myo-inositol 4,5-bisphosphate (1-16:1, 2-16:1) transport, cell envelope-cytoplasm | 1-phosphatidyl-1D-myo-inositol 4,5-bisphosphate (1-16:1, 2-16:1) [cell envelope] => 1-phosphatidyl-1D-myo-inositol 4,5-bisphosphate (1-16:1, 2-16:1) [cytoplasm] | several | - | - | -
r_3617_REV: 1-phosphatidyl-1D-myo-inositol 4,5-bisphosphate (1-16:1, 2-16:1) transport, cell envelope-cytoplasm (reversible) | 1-phosphatidyl-1D-myo-inositol 4,5-bisphosphate (1-16:1, 2-16:1) [cytoplasm] => 1-phosphatidyl-1D-myo-inositol 4,5-bisphosphate (1-16:1, 2-16:1) [cell envelope] | several | - | - | -
r_3920: 1-phosphatidyl-1D-myo-inositol 4,5-bisphosphate (1-16:1, 2-16:1) transport, cell envelope-ER membrane | 1-phosphatidyl-1D-myo-inositol 4,5-bisphosphate (1-16:1, 2-16:1) [cell envelope] => 1-phosphatidyl-1D-myo-inositol 4,5-bisphosphate (1-16:1, 2-16:1) [endoplasmic reticulum membrane] | several | - | - | -
r_3920_REV: 1-phosphatidyl-1D-myo-inositol 4,5-bisphosphate (1-16:1, 2-16:1) transport, cell envelope-ER membrane (reversible) | 1-phosphatidyl-1D-myo-inositol 4,5-bisphosphate (1-16:1, 2-16:1) [endoplasmic reticulum membrane] => 1-phosphatidyl-1D-myo-inositol 4,5-bisphosphate (1-16:1, 2-16:1) [cell envelope] | several | - | - | -
r_3633_REV: 1-phosphatidyl-1D-myo-inositol 4,5-bisphosphate (1-16:1, 2-16:1) transport, nucleus-cytoplasm (reversible) | 1-phosphatidyl-1D-myo-inositol 4,5-bisphosphate (1-16:1, 2-16:1) [cytoplasm] => 1-phosphatidyl-1D-myo-inositol 4,5-bisphosphate (1-16:1, 2-16:1) [nucleus] | several | - | - | -
r_3633: 1-phosphatidyl-1D-myo-inositol 4,5-bisphosphate (1-16:1, 2-16:1) transport, nucleus-cytoplasm | 1-phosphatidyl-1D-myo-inositol 4,5-bisphosphate (1-16:1, 2-16:1) [nucleus] => 1-phosphatidyl-1D-myo-inositol 4,5-bisphosphate (1-16:1, 2-16:1) [cytoplasm] | several | - | - | -
r_3618: 1-phosphatidyl-1D-myo-inositol 4,5-bisphosphate (1-18:0, 2-16:1) transport, cell envelope-cytoplasm | 1-phosphatidyl-1D-myo-inositol 4,5-bisphosphate (1-18:0, 2-16:1) [cell envelope] => 1-phosphatidyl-1D-myo-inositol 4,5-bisphosphate (1-18:0, 2-16:1) [cytoplasm] | several | - | - | -
r_3618_REV: 1-phosphatidyl-1D-myo-inositol 4,5-bisphosphate (1-18:0, 2-16:1) transport, cell envelope-cytoplasm (reversible) | 1-phosphatidyl-1D-myo-inositol 4,5-bisphosphate (1-18:0, 2-16:1) [cytoplasm] => 1-phosphatidyl-1D-myo-inositol 4,5-bisphosphate (1-18:0, 2-16:1) [cell envelope] | several | - | - | -
r_3921: 1-phosphatidyl-1D-myo-inositol 4,5-bisphosphate (1-18:0, 2-16:1) transport, cell envelope-ER membrane | 1-phosphatidyl-1D-myo-inositol 4,5-bisphosphate (1-18:0, 2-16:1) [cell envelope] => 1-phosphatidyl-1D-myo-inositol 4,5-bisphosphate (1-18:0, 2-16:1) [endoplasmic reticulum membrane] | several | - | - | -
r_3921_REV: 1-phosphatidyl-1D-myo-inositol 4,5-bisphosphate (1-18:0, 2-16:1) transport, cell envelope-ER membrane (reversible) | 1-phosphatidyl-1D-myo-inositol 4,5-bisphosphate (1-18:0, 2-16:1) [endoplasmic reticulum membrane] => 1-phosphatidyl-1D-myo-inositol 4,5-bisphosphate (1-18:0, 2-16:1) [cell envelope] | several | - | - | -
r_3634_REV: 1-phosphatidyl-1D-myo-inositol 4,5-bisphosphate (1-18:0, 2-16:1) transport, nucleus-cytoplasm (reversible) | 1-phosphatidyl-1D-myo-inositol 4,5-bisphosphate (1-18:0, 2-16:1) [cytoplasm] => 1-phosphatidyl-1D-myo-inositol 4,5-bisphosphate (1-18:0, 2-16:1) [nucleus] | several | - | - | -
r_3634: 1-phosphatidyl-1D-myo-inositol 4,5-bisphosphate (1-18:0, 2-16:1) transport, nucleus-cytoplasm | 1-phosphatidyl-1D-myo-inositol 4,5-bisphosphate (1-18:0, 2-16:1) [nucleus] => 1-phosphatidyl-1D-myo-inositol 4,5-bisphosphate (1-18:0, 2-16:1) [cytoplasm] | several | - | - | -
r_3619: 1-phosphatidyl-1D-myo-inositol 4,5-bisphosphate (1-18:1, 2-16:1) transport, cell envelope-cytoplasm | 1-phosphatidyl-1D-myo-inositol 4,5-bisphosphate (1-18:1, 2-16:1) [cell envelope] => 1-phosphatidyl-1D-myo-inositol 4,5-bisphosphate (1-18:1, 2-16:1) [cytoplasm] | several | - | - | -
r_3619_REV: 1-phosphatidyl-1D-myo-inositol 4,5-bisphosphate (1-18:1, 2-16:1) transport, cell envelope-cytoplasm (reversible) | 1-phosphatidyl-1D-myo-inositol 4,5-bisphosphate (1-18:1, 2-16:1) [cytoplasm] => 1-phosphatidyl-1D-myo-inositol 4,5-bisphosphate (1-18:1, 2-16:1) [cell envelope] | several | - | - | -
r_3922: 1-phosphatidyl-1D-myo-inositol 4,5-bisphosphate (1-18:1, 2-16:1) transport, cell envelope-ER membrane | 1-phosphatidyl-1D-myo-inositol 4,5-bisphosphate (1-18:1, 2-16:1) [cell envelope] => 1-phosphatidyl-1D-myo-inositol 4,5-bisphosphate (1-18:1, 2-16:1) [endoplasmic reticulum membrane] | several | - | - | -
r_3922_REV: 1-phosphatidyl-1D-myo-inositol 4,5-bisphosphate (1-18:1, 2-16:1) transport, cell envelope-ER membrane (reversible) | 1-phosphatidyl-1D-myo-inositol 4,5-bisphosphate (1-18:1, 2-16:1) [endoplasmic reticulum membrane] => 1-phosphatidyl-1D-myo-inositol 4,5-bisphosphate (1-18:1, 2-16:1) [cell envelope] | several | - | - | -
r_3635_REV: 1-phosphatidyl-1D-myo-inositol 4,5-bisphosphate (1-18:1, 2-16:1) transport, nucleus-cytoplasm (reversible) | 1-phosphatidyl-1D-myo-inositol 4,5-bisphosphate (1-18:1, 2-16:1) [cytoplasm] => 1-phosphatidyl-1D-myo-inositol 4,5-bisphosphate (1-18:1, 2-16:1) [nucleus] | several | - | - | -
r_3635: 1-phosphatidyl-1D-myo-inositol 4,5-bisphosphate (1-18:1, 2-16:1) transport, nucleus-cytoplasm | 1-phosphatidyl-1D-myo-inositol 4,5-bisphosphate (1-18:1, 2-16:1) [nucleus] => 1-phosphatidyl-1D-myo-inositol 4,5-bisphosphate (1-18:1, 2-16:1) [cytoplasm] | several | - | - | -
r_3620: 1-phosphatidyl-1D-myo-inositol 4,5-bisphosphate (1-16:0, 2-18:1) transport, cell envelope-cytoplasm | 1-phosphatidyl-1D-myo-inositol 4,5-bisphosphate (1-16:0, 2-18:1) [cell envelope] => 1-phosphatidyl-1D-myo-inositol 4,5-bisphosphate (1-16:0, 2-18:1) [cytoplasm] | several | - | - | -
r_3620_REV: 1-phosphatidyl-1D-myo-inositol 4,5-bisphosphate (1-16:0, 2-18:1) transport, cell envelope-cytoplasm (reversible) | 1-phosphatidyl-1D-myo-inositol 4,5-bisphosphate (1-16:0, 2-18:1) [cytoplasm] => 1-phosphatidyl-1D-myo-inositol 4,5-bisphosphate (1-16:0, 2-18:1) [cell envelope] | several | - | - | -
r_3923: 1-phosphatidyl-1D-myo-inositol 4,5-bisphosphate (1-16:0, 2-18:1) transport, cell envelope-ER membrane | 1-phosphatidyl-1D-myo-inositol 4,5-bisphosphate (1-16:0, 2-18:1) [cell envelope] => 1-phosphatidyl-1D-myo-inositol 4,5-bisphosphate (1-16:0, 2-18:1) [endoplasmic reticulum membrane] | several | - | - | -
r_3923_REV: 1-phosphatidyl-1D-myo-inositol 4,5-bisphosphate (1-16:0, 2-18:1) transport, cell envelope-ER membrane (reversible) | 1-phosphatidyl-1D-myo-inositol 4,5-bisphosphate (1-16:0, 2-18:1) [endoplasmic reticulum membrane] => 1-phosphatidyl-1D-myo-inositol 4,5-bisphosphate (1-16:0, 2-18:1) [cell envelope] | several | - | - | -
r_3636_REV: 1-phosphatidyl-1D-myo-inositol 4,5-bisphosphate (1-16:0, 2-18:1) transport, nucleus-cytoplasm (reversible) | 1-phosphatidyl-1D-myo-inositol 4,5-bisphosphate (1-16:0, 2-18:1) [cytoplasm] => 1-phosphatidyl-1D-myo-inositol 4,5-bisphosphate (1-16:0, 2-18:1) [nucleus] | several | - | - | -
r_3636: 1-phosphatidyl-1D-myo-inositol 4,5-bisphosphate (1-16:0, 2-18:1) transport, nucleus-cytoplasm | 1-phosphatidyl-1D-myo-inositol 4,5-bisphosphate (1-16:0, 2-18:1) [nucleus] => 1-phosphatidyl-1D-myo-inositol 4,5-bisphosphate (1-16:0, 2-18:1) [cytoplasm] | several | - | - | -
r_3621: 1-phosphatidyl-1D-myo-inositol 4,5-bisphosphate (1-16:1, 2-18:1) transport, cell envelope-cytoplasm | 1-phosphatidyl-1D-myo-inositol 4,5-bisphosphate (1-16:1, 2-18:1) [cell envelope] => 1-phosphatidyl-1D-myo-inositol 4,5-bisphosphate (1-16:1, 2-18:1) [cytoplasm] | several | - | - | -
r_3621_REV: 1-phosphatidyl-1D-myo-inositol 4,5-bisphosphate (1-16:1, 2-18:1) transport, cell envelope-cytoplasm (reversible) | 1-phosphatidyl-1D-myo-inositol 4,5-bisphosphate (1-16:1, 2-18:1) [cytoplasm] => 1-phosphatidyl-1D-myo-inositol 4,5-bisphosphate (1-16:1, 2-18:1) [cell envelope] | several | - | - | -
r_3924: 1-phosphatidyl-1D-myo-inositol 4,5-bisphosphate (1-16:1, 2-18:1) transport, cell envelope-ER membrane | 1-phosphatidyl-1D-myo-inositol 4,5-bisphosphate (1-16:1, 2-18:1) [cell envelope] => 1-phosphatidyl-1D-myo-inositol 4,5-bisphosphate (1-16:1, 2-18:1) [endoplasmic reticulum membrane] | several | - | - | -
r_3924_REV: 1-phosphatidyl-1D-myo-inositol 4,5-bisphosphate (1-16:1, 2-18:1) transport, cell envelope-ER membrane (reversible) | 1-phosphatidyl-1D-myo-inositol 4,5-bisphosphate (1-16:1, 2-18:1) [endoplasmic reticulum membrane] => 1-phosphatidyl-1D-myo-inositol 4,5-bisphosphate (1-16:1, 2-18:1) [cell envelope] | several | - | - | -
r_3637_REV: 1-phosphatidyl-1D-myo-inositol 4,5-bisphosphate (1-16:1, 2-18:1) transport, nucleus-cytoplasm (reversible) | 1-phosphatidyl-1D-myo-inositol 4,5-bisphosphate (1-16:1, 2-18:1) [cytoplasm] => 1-phosphatidyl-1D-myo-inositol 4,5-bisphosphate (1-16:1, 2-18:1) [nucleus] | several | - | - | -
r_3637: 1-phosphatidyl-1D-myo-inositol 4,5-bisphosphate (1-16:1, 2-18:1) transport, nucleus-cytoplasm | 1-phosphatidyl-1D-myo-inositol 4,5-bisphosphate (1-16:1, 2-18:1) [nucleus] => 1-phosphatidyl-1D-myo-inositol 4,5-bisphosphate (1-16:1, 2-18:1) [cytoplasm] | several | - | - | -
r_3622: 1-phosphatidyl-1D-myo-inositol 4,5-bisphosphate (1-18:0, 2-18:1) transport, cell envelope-cytoplasm | 1-phosphatidyl-1D-myo-inositol 4,5-bisphosphate (1-18:0, 2-18:1) [cell envelope] => 1-phosphatidyl-1D-myo-inositol 4,5-bisphosphate (1-18:0, 2-18:1) [cytoplasm] | several | - | - | -
r_3622_REV: 1-phosphatidyl-1D-myo-inositol 4,5-bisphosphate (1-18:0, 2-18:1) transport, cell envelope-cytoplasm (reversible) | 1-phosphatidyl-1D-myo-inositol 4,5-bisphosphate (1-18:0, 2-18:1) [cytoplasm] => 1-phosphatidyl-1D-myo-inositol 4,5-bisphosphate (1-18:0, 2-18:1) [cell envelope] | several | - | - | -
r_3925: 1-phosphatidyl-1D-myo-inositol 4,5-bisphosphate (1-18:0, 2-18:1) transport, cell envelope-ER membrane | 1-phosphatidyl-1D-myo-inositol 4,5-bisphosphate (1-18:0, 2-18:1) [cell envelope] => 1-phosphatidyl-1D-myo-inositol 4,5-bisphosphate (1-18:0, 2-18:1) [endoplasmic reticulum membrane] | several | - | - | -
r_3925_REV: 1-phosphatidyl-1D-myo-inositol 4,5-bisphosphate (1-18:0, 2-18:1) transport, cell envelope-ER membrane (reversible) | 1-phosphatidyl-1D-myo-inositol 4,5-bisphosphate (1-18:0, 2-18:1) [endoplasmic reticulum membrane] => 1-phosphatidyl-1D-myo-inositol 4,5-bisphosphate (1-18:0, 2-18:1) [cell envelope] | several | - | - | -
r_3638_REV: 1-phosphatidyl-1D-myo-inositol 4,5-bisphosphate (1-18:0, 2-18:1) transport, nucleus-cytoplasm (reversible) | 1-phosphatidyl-1D-myo-inositol 4,5-bisphosphate (1-18:0, 2-18:1) [cytoplasm] => 1-phosphatidyl-1D-myo-inositol 4,5-bisphosphate (1-18:0, 2-18:1) [nucleus] | several | - | - | -
r_3638: 1-phosphatidyl-1D-myo-inositol 4,5-bisphosphate (1-18:0, 2-18:1) transport, nucleus-cytoplasm | 1-phosphatidyl-1D-myo-inositol 4,5-bisphosphate (1-18:0, 2-18:1) [nucleus] => 1-phosphatidyl-1D-myo-inositol 4,5-bisphosphate (1-18:0, 2-18:1) [cytoplasm] | several | - | - | -
r_3623: 1-phosphatidyl-1D-myo-inositol 4,5-bisphosphate (1-18:1, 2-18:1) transport, cell envelope-cytoplasm | 1-phosphatidyl-1D-myo-inositol 4,5-bisphosphate (1-18:1, 2-18:1) [cell envelope] => 1-phosphatidyl-1D-myo-inositol 4,5-bisphosphate (1-18:1, 2-18:1) [cytoplasm] | several | - | - | -
r_3623_REV: 1-phosphatidyl-1D-myo-inositol 4,5-bisphosphate (1-18:1, 2-18:1) transport, cell envelope-cytoplasm (reversible) | 1-phosphatidyl-1D-myo-inositol 4,5-bisphosphate (1-18:1, 2-18:1) [cytoplasm] => 1-phosphatidyl-1D-myo-inositol 4,5-bisphosphate (1-18:1, 2-18:1) [cell envelope] | several | - | - | -
r_3926: 1-phosphatidyl-1D-myo-inositol 4,5-bisphosphate (1-18:1, 2-18:1) transport, cell envelope-ER membrane | 1-phosphatidyl-1D-myo-inositol 4,5-bisphosphate (1-18:1, 2-18:1) [cell envelope] => 1-phosphatidyl-1D-myo-inositol 4,5-bisphosphate (1-18:1, 2-18:1) [endoplasmic reticulum membrane] | several | - | - | -
r_3926_REV: 1-phosphatidyl-1D-myo-inositol 4,5-bisphosphate (1-18:1, 2-18:1) transport, cell envelope-ER membrane (reversible) | 1-phosphatidyl-1D-myo-inositol 4,5-bisphosphate (1-18:1, 2-18:1) [endoplasmic reticulum membrane] => 1-phosphatidyl-1D-myo-inositol 4,5-bisphosphate (1-18:1, 2-18:1) [cell envelope] | several | - | - | -
r_3639_REV: 1-phosphatidyl-1D-myo-inositol 4,5-bisphosphate (1-18:1, 2-18:1) transport, nucleus-cytoplasm (reversible) | 1-phosphatidyl-1D-myo-inositol 4,5-bisphosphate (1-18:1, 2-18:1) [cytoplasm] => 1-phosphatidyl-1D-myo-inositol 4,5-bisphosphate (1-18:1, 2-18:1) [nucleus] | several | - | - | -
r_3639: 1-phosphatidyl-1D-myo-inositol 4,5-bisphosphate (1-18:1, 2-18:1) transport, nucleus-cytoplasm | 1-phosphatidyl-1D-myo-inositol 4,5-bisphosphate (1-18:1, 2-18:1) [nucleus] => 1-phosphatidyl-1D-myo-inositol 4,5-bisphosphate (1-18:1, 2-18:1) [cytoplasm] | several | - | - | -
r_3624: 1-phosphatidyl-1D-myo-inositol 4-phosphate (1-16:0, 2-16:1) transport, cell envelope-cytoplasm | 1-phosphatidyl-1D-myo-inositol 4-phosphate (1-16:0, 2-16:1) [cell envelope] => 1-phosphatidyl-1D-myo-inositol 4-phosphate (1-16:0, 2-16:1) [cytoplasm] | several | - | - | -
r_3624_REV: 1-phosphatidyl-1D-myo-inositol 4-phosphate (1-16:0, 2-16:1) transport, cell envelope-cytoplasm (reversible) | 1-phosphatidyl-1D-myo-inositol 4-phosphate (1-16:0, 2-16:1) [cytoplasm] => 1-phosphatidyl-1D-myo-inositol 4-phosphate (1-16:0, 2-16:1) [cell envelope] | several | - | - | -
r_3911: 1-phosphatidyl-1D-myo-inositol 4-phosphate (1-16:0, 2-16:1) transport, cell envelope-ER membrane | 1-phosphatidyl-1D-myo-inositol 4-phosphate (1-16:0, 2-16:1) [cell envelope] => 1-phosphatidyl-1D-myo-inositol 4-phosphate (1-16:0, 2-16:1) [endoplasmic reticulum membrane] | several | - | - | -
r_3911_REV: 1-phosphatidyl-1D-myo-inositol 4-phosphate (1-16:0, 2-16:1) transport, cell envelope-ER membrane (reversible) | 1-phosphatidyl-1D-myo-inositol 4-phosphate (1-16:0, 2-16:1) [endoplasmic reticulum membrane] => 1-phosphatidyl-1D-myo-inositol 4-phosphate (1-16:0, 2-16:1) [cell envelope] | several | - | - | -
r_3625: 1-phosphatidyl-1D-myo-inositol 4-phosphate (1-16:1, 2-16:1) transport, cell envelope-cytoplasm | 1-phosphatidyl-1D-myo-inositol 4-phosphate (1-16:1, 2-16:1) [cell envelope] => 1-phosphatidyl-1D-myo-inositol 4-phosphate (1-16:1, 2-16:1) [cytoplasm] | several | - | - | -
r_3625_REV: 1-phosphatidyl-1D-myo-inositol 4-phosphate (1-16:1, 2-16:1) transport, cell envelope-cytoplasm (reversible) | 1-phosphatidyl-1D-myo-inositol 4-phosphate (1-16:1, 2-16:1) [cytoplasm] => 1-phosphatidyl-1D-myo-inositol 4-phosphate (1-16:1, 2-16:1) [cell envelope] | several | - | - | -
r_3912: 1-phosphatidyl-1D-myo-inositol 4-phosphate (1-16:1, 2-16:1) transport, cell envelope-ER membrane | 1-phosphatidyl-1D-myo-inositol 4-phosphate (1-16:1, 2-16:1) [cell envelope] => 1-phosphatidyl-1D-myo-inositol 4-phosphate (1-16:1, 2-16:1) [endoplasmic reticulum membrane] | several | - | - | -
r_3912_REV: 1-phosphatidyl-1D-myo-inositol 4-phosphate (1-16:1, 2-16:1) transport, cell envelope-ER membrane (reversible) | 1-phosphatidyl-1D-myo-inositol 4-phosphate (1-16:1, 2-16:1) [endoplasmic reticulum membrane] => 1-phosphatidyl-1D-myo-inositol 4-phosphate (1-16:1, 2-16:1) [cell envelope] | several | - | - | -
r_3626: 1-phosphatidyl-1D-myo-inositol 4-phosphate (1-18:0, 2-16:1) transport, cell envelope-cytoplasm | 1-phosphatidyl-1D-myo-inositol 4-phosphate (1-18:0, 2-16:1) [cell envelope] => 1-phosphatidyl-1D-myo-inositol 4-phosphate (1-18:0, 2-16:1) [cytoplasm] | several | - | - | -
r_3626_REV: 1-phosphatidyl-1D-myo-inositol 4-phosphate (1-18:0, 2-16:1) transport, cell envelope-cytoplasm (reversible) | 1-phosphatidyl-1D-myo-inositol 4-phosphate (1-18:0, 2-16:1) [cytoplasm] => 1-phosphatidyl-1D-myo-inositol 4-phosphate (1-18:0, 2-16:1) [cell envelope] | several | - | - | -
r_3913: 1-phosphatidyl-1D-myo-inositol 4-phosphate (1-18:0, 2-16:1) transport, cell envelope-ER membrane | 1-phosphatidyl-1D-myo-inositol 4-phosphate (1-18:0, 2-16:1) [cell envelope] => 1-phosphatidyl-1D-myo-inositol 4-phosphate (1-18:0, 2-16:1) [endoplasmic reticulum membrane] | several | - | - | -
r_3913_REV: 1-phosphatidyl-1D-myo-inositol 4-phosphate (1-18:0, 2-16:1) transport, cell envelope-ER membrane (reversible) | 1-phosphatidyl-1D-myo-inositol 4-phosphate (1-18:0, 2-16:1) [endoplasmic reticulum membrane] => 1-phosphatidyl-1D-myo-inositol 4-phosphate (1-18:0, 2-16:1) [cell envelope] | several | - | - | -
r_3627: 1-phosphatidyl-1D-myo-inositol 4-phosphate (1-18:1, 2-16:1) transport, cell envelope-cytoplasm | 1-phosphatidyl-1D-myo-inositol 4-phosphate (1-18:1, 2-16:1) [cell envelope] => 1-phosphatidyl-1D-myo-inositol 4-phosphate (1-18:1, 2-16:1) [cytoplasm] | several | - | - | -
r_3627_REV: 1-phosphatidyl-1D-myo-inositol 4-phosphate (1-18:1, 2-16:1) transport, cell envelope-cytoplasm (reversible) | 1-phosphatidyl-1D-myo-inositol 4-phosphate (1-18:1, 2-16:1) [cytoplasm] => 1-phosphatidyl-1D-myo-inositol 4-phosphate (1-18:1, 2-16:1) [cell envelope] | several | - | - | -
r_3914: 1-phosphatidyl-1D-myo-inositol 4-phosphate (1-18:1, 2-16:1) transport, cell envelope-ER membrane | 1-phosphatidyl-1D-myo-inositol 4-phosphate (1-18:1, 2-16:1) [cell envelope] => 1-phosphatidyl-1D-myo-inositol 4-phosphate (1-18:1, 2-16:1) [endoplasmic reticulum membrane] | several | - | - | -
r_3914_REV: 1-phosphatidyl-1D-myo-inositol 4-phosphate (1-18:1, 2-16:1) transport, cell envelope-ER membrane (reversible) | 1-phosphatidyl-1D-myo-inositol 4-phosphate (1-18:1, 2-16:1) [endoplasmic reticulum membrane] => 1-phosphatidyl-1D-myo-inositol 4-phosphate (1-18:1, 2-16:1) [cell envelope] | several | - | - | -
r_3628: 1-phosphatidyl-1D-myo-inositol 4-phosphate (1-16:0, 2-18:1) transport, cell envelope-cytoplasm | 1-phosphatidyl-1D-myo-inositol 4-phosphate (1-16:0, 2-18:1) [cell envelope] => 1-phosphatidyl-1D-myo-inositol 4-phosphate (1-16:0, 2-18:1) [cytoplasm] | several | - | - | -
r_3628_REV: 1-phosphatidyl-1D-myo-inositol 4-phosphate (1-16:0, 2-18:1) transport, cell envelope-cytoplasm (reversible) | 1-phosphatidyl-1D-myo-inositol 4-phosphate (1-16:0, 2-18:1) [cytoplasm] => 1-phosphatidyl-1D-myo-inositol 4-phosphate (1-16:0, 2-18:1) [cell envelope] | several | - | - | -
r_3915: 1-phosphatidyl-1D-myo-inositol 4-phosphate (1-16:0, 2-18:1) transport, cell envelope-ER membrane | 1-phosphatidyl-1D-myo-inositol 4-phosphate (1-16:0, 2-18:1) [cell envelope] => 1-phosphatidyl-1D-myo-inositol 4-phosphate (1-16:0, 2-18:1) [endoplasmic reticulum membrane] | several | - | - | -
r_3915_REV: 1-phosphatidyl-1D-myo-inositol 4-phosphate (1-16:0, 2-18:1) transport, cell envelope-ER membrane (reversible) | 1-phosphatidyl-1D-myo-inositol 4-phosphate (1-16:0, 2-18:1) [endoplasmic reticulum membrane] => 1-phosphatidyl-1D-myo-inositol 4-phosphate (1-16:0, 2-18:1) [cell envelope] | several | - | - | -
r_3629: 1-phosphatidyl-1D-myo-inositol 4-phosphate (1-16:1, 2-18:1) transport, cell envelope-cytoplasm | 1-phosphatidyl-1D-myo-inositol 4-phosphate (1-16:1, 2-18:1) [cell envelope] => 1-phosphatidyl-1D-myo-inositol 4-phosphate (1-16:1, 2-18:1) [cytoplasm] | several | - | - | -
r_3629_REV: 1-phosphatidyl-1D-myo-inositol 4-phosphate (1-16:1, 2-18:1) transport, cell envelope-cytoplasm (reversible) | 1-phosphatidyl-1D-myo-inositol 4-phosphate (1-16:1, 2-18:1) [cytoplasm] => 1-phosphatidyl-1D-myo-inositol 4-phosphate (1-16:1, 2-18:1) [cell envelope] | several | - | - | -
r_3916: 1-phosphatidyl-1D-myo-inositol 4-phosphate (1-16:1, 2-18:1) transport, cell envelope-ER membrane | 1-phosphatidyl-1D-myo-inositol 4-phosphate (1-16:1, 2-18:1) [cell envelope] => 1-phosphatidyl-1D-myo-inositol 4-phosphate (1-16:1, 2-18:1) [endoplasmic reticulum membrane] | several | - | - | -
r_3916_REV: 1-phosphatidyl-1D-myo-inositol 4-phosphate (1-16:1, 2-18:1) transport, cell envelope-ER membrane (reversible) | 1-phosphatidyl-1D-myo-inositol 4-phosphate (1-16:1, 2-18:1) [endoplasmic reticulum membrane] => 1-phosphatidyl-1D-myo-inositol 4-phosphate (1-16:1, 2-18:1) [cell envelope] | several | - | - | -
r_3630: 1-phosphatidyl-1D-myo-inositol 4-phosphate (1-18:0, 2-18:1) transport, cell envelope-cytoplasm | 1-phosphatidyl-1D-myo-inositol 4-phosphate (1-18:0, 2-18:1) [cell envelope] => 1-phosphatidyl-1D-myo-inositol 4-phosphate (1-18:0, 2-18:1) [cytoplasm] | several | - | - | -
r_3630_REV: 1-phosphatidyl-1D-myo-inositol 4-phosphate (1-18:0, 2-18:1) transport, cell envelope-cytoplasm (reversible) | 1-phosphatidyl-1D-myo-inositol 4-phosphate (1-18:0, 2-18:1) [cytoplasm] => 1-phosphatidyl-1D-myo-inositol 4-phosphate (1-18:0, 2-18:1) [cell envelope] | several | - | - | -
r_3917: 1-phosphatidyl-1D-myo-inositol 4-phosphate (1-18:0, 2-18:1) transport, cell envelope-ER membrane | 1-phosphatidyl-1D-myo-inositol 4-phosphate (1-18:0, 2-18:1) [cell envelope] => 1-phosphatidyl-1D-myo-inositol 4-phosphate (1-18:0, 2-18:1) [endoplasmic reticulum membrane] | several | - | - | -
r_3917_REV: 1-phosphatidyl-1D-myo-inositol 4-phosphate (1-18:0, 2-18:1) transport, cell envelope-ER membrane (reversible) | 1-phosphatidyl-1D-myo-inositol 4-phosphate (1-18:0, 2-18:1) [endoplasmic reticulum membrane] => 1-phosphatidyl-1D-myo-inositol 4-phosphate (1-18:0, 2-18:1) [cell envelope] | several | - | - | -
r_3631: 1-phosphatidyl-1D-myo-inositol 4-phosphate (1-18:1, 2-18:1) transport, cell envelope-cytoplasm | 1-phosphatidyl-1D-myo-inositol 4-phosphate (1-18:1, 2-18:1) [cell envelope] => 1-phosphatidyl-1D-myo-inositol 4-phosphate (1-18:1, 2-18:1) [cytoplasm] | several | - | - | -
r_3631_REV: 1-phosphatidyl-1D-myo-inositol 4-phosphate (1-18:1, 2-18:1) transport, cell envelope-cytoplasm (reversible) | 1-phosphatidyl-1D-myo-inositol 4-phosphate (1-18:1, 2-18:1) [cytoplasm] => 1-phosphatidyl-1D-myo-inositol 4-phosphate (1-18:1, 2-18:1) [cell envelope] | several | - | - | -
r_3918: 1-phosphatidyl-1D-myo-inositol 4-phosphate (1-18:1, 2-18:1) transport, cell envelope-ER membrane | 1-phosphatidyl-1D-myo-inositol 4-phosphate (1-18:1, 2-18:1) [cell envelope] => 1-phosphatidyl-1D-myo-inositol 4-phosphate (1-18:1, 2-18:1) [endoplasmic reticulum membrane] | several | - | - | -
r_3918_REV: 1-phosphatidyl-1D-myo-inositol 4-phosphate (1-18:1, 2-18:1) transport, cell envelope-ER membrane (reversible) | 1-phosphatidyl-1D-myo-inositol 4-phosphate (1-18:1, 2-18:1) [endoplasmic reticulum membrane] => 1-phosphatidyl-1D-myo-inositol 4-phosphate (1-18:1, 2-18:1) [cell envelope] | several | - | - | -
r_3654: 1-phosphatidyl-1D-myo-inositol 3,5-bisphosphate (1-16:0, 2-16:1) transport, vacuolar membrane-cytoplasm | 1-phosphatidyl-1D-myo-inositol 3,5-bisphosphate (1-16:0, 2-16:1) [vacuolar membrane] => 1-phosphatidyl-1D-myo-inositol 3,5-bisphosphate (1-16:0, 2-16:1) [cytoplasm] | several | - | - | -
r_3654_REV: 1-phosphatidyl-1D-myo-inositol 3,5-bisphosphate (1-16:0, 2-16:1) transport, vacuolar membrane-cytoplasm (reversible) | 1-phosphatidyl-1D-myo-inositol 3,5-bisphosphate (1-16:0, 2-16:1) [cytoplasm] => 1-phosphatidyl-1D-myo-inositol 3,5-bisphosphate (1-16:0, 2-16:1) [vacuolar membrane] | several | - | - | -
r_3949: 1-phosphatidyl-1D-myo-inositol 3,5-bisphosphate (1-16:0, 2-16:1) transport, vacuolar membrane-cell envelope | 1-phosphatidyl-1D-myo-inositol 3,5-bisphosphate (1-16:0, 2-16:1) [vacuolar membrane] => 1-phosphatidyl-1D-myo-inositol 3,5-bisphosphate (1-16:0, 2-16:1) [cell envelope] | several | - | - | -
r_3949_REV: 1-phosphatidyl-1D-myo-inositol 3,5-bisphosphate (1-16:0, 2-16:1) transport, vacuolar membrane-cell envelope (reversible) | 1-phosphatidyl-1D-myo-inositol 3,5-bisphosphate (1-16:0, 2-16:1) [cell envelope] => 1-phosphatidyl-1D-myo-inositol 3,5-bisphosphate (1-16:0, 2-16:1) [vacuolar membrane] | several | - | - | -
r_3655: 1-phosphatidyl-1D-myo-inositol 3,5-bisphosphate (1-16:1, 2-16:1) transport, vacuolar membrane-cytoplasm | 1-phosphatidyl-1D-myo-inositol 3,5-bisphosphate (1-16:1, 2-16:1) [vacuolar membrane] => 1-phosphatidyl-1D-myo-inositol 3,5-bisphosphate (1-16:1, 2-16:1) [cytoplasm] | several | - | - | -
r_3655_REV: 1-phosphatidyl-1D-myo-inositol 3,5-bisphosphate (1-16:1, 2-16:1) transport, vacuolar membrane-cytoplasm (reversible) | 1-phosphatidyl-1D-myo-inositol 3,5-bisphosphate (1-16:1, 2-16:1) [cytoplasm] => 1-phosphatidyl-1D-myo-inositol 3,5-bisphosphate (1-16:1, 2-16:1) [vacuolar membrane] | several | - | - | -
r_3950: 1-phosphatidyl-1D-myo-inositol 3,5-bisphosphate (1-16:1, 2-16:1) transport, vacuolar membrane-cell envelope | 1-phosphatidyl-1D-myo-inositol 3,5-bisphosphate (1-16:1, 2-16:1) [vacuolar membrane] => 1-phosphatidyl-1D-myo-inositol 3,5-bisphosphate (1-16:1, 2-16:1) [cell envelope] | several | - | - | -
r_3950_REV: 1-phosphatidyl-1D-myo-inositol 3,5-bisphosphate (1-16:1, 2-16:1) transport, vacuolar membrane-cell envelope (reversible) | 1-phosphatidyl-1D-myo-inositol 3,5-bisphosphate (1-16:1, 2-16:1) [cell envelope] => 1-phosphatidyl-1D-myo-inositol 3,5-bisphosphate (1-16:1, 2-16:1) [vacuolar membrane] | several | - | - | -
r_3656: 1-phosphatidyl-1D-myo-inositol 3,5-bisphosphate (1-18:0, 2-16:1) transport, vacuolar membrane-cytoplasm | 1-phosphatidyl-1D-myo-inositol 3,5-bisphosphate (1-18:0, 2-16:1) [vacuolar membrane] => 1-phosphatidyl-1D-myo-inositol 3,5-bisphosphate (1-18:0, 2-16:1) [cytoplasm] | several | - | - | -